L-histidine degradation into L-glutamate in Achromobacter pestifer

Class: Amino-acid degradation. Proteins placed by automatic annotation (unreviewed entries).

Sub-pathway: N-formimidoyl-L-glutamate from L-histidine
Step 1 of 3: histidine ammonia-lyase (EC 4.3.1.3). Genes: hutH_1 (LMG3431_03339, A0A6S6Z454), hutH (FOC84_11430, A0A7D4I7Q1)
  L-histidine = trans-urocanate + NH4(+) [RHEA:21232]
Step 2 of 3: urocanate hydratase (EC 4.2.1.49). Genes: hutU_1 (LMG3431_03341, A0A6S6Z3X7), hutU_2 (LMG3431_05991, A0A6S7ABC1), FOC84_33190 (A0A7D4EBP4), hutU (FOC84_11440, A0A7D4IGD5)
  4-imidazolone-5-propanoate = trans-urocanate + H2O [RHEA:13101]
Step 3 of 3: imidazolonepropionase (EC 3.5.2.7). Genes: hutI_1 (LMG3431_03337, A0A6S6Z7A4), hutI (FOC84_11425, A0A7D4HXM6)
  4-imidazolone-5-propanoate + H2O = N-formimidoyl-L-glutamate [RHEA:23660]

Sub-pathway: L-glutamate from N-formimidoyl-L-glutamate (hydrolase route)
Step 1 of 1: formimidoylglutamase (EC 3.5.3.8). Genes: hutG (LMG3431_01039, A0A6S6Z4X3), hutG (FOC84_31495, A0A7D4I560)
  N-formimidoyl-L-glutamate + H2O = formamide + L-glutamate [RHEA:22492]
